A KEGG organism pathway
Organism: Corynebacterium terpenotabidum (Prokaryotes > Bacteria > Actinomycetota > Corynebacterium)
Derived from the reference map by orthology, which does not show that the pathway is active here.

Reaction sequence 1:
Step 1: Acetyl-CoA <=> Acetoacetyl-CoA. 2 Acetyl-CoA <=> CoA + Acetoacetyl-CoA (R00238, EC 2.3.1.16, 2.3.1.9). Catalysed by acetyl-CoA C-acetyltransferase: A606_00490, A606_01195, A606_05010.
Step 2: Acetoacetyl-CoA + Acetyl-CoA => (S)-3-Hydroxy-3-methylglutaryl-CoA. (S)-3-Hydroxy-3-methylglutaryl-CoA + CoA <=> Acetyl-CoA + H2O + Acetoacetyl-CoA (R01978, EC 2.3.3.10). Catalysed by hydroxymethylglutaryl-CoA synthase: A606_07965.
Step 3: (S)-3-Hydroxy-3-methylglutaryl-CoA => (R)-Mevalonate. (R)-Mevalonate + CoA + 2 NADP+ <=> (S)-3-Hydroxy-3-methylglutaryl-CoA + 2 NADPH + 2 H+ (R02082, EC 1.1.1.34). Catalysed by hydroxymethylglutaryl-CoA reductase (NADPH): A606_07960.
Step 4: (R)-Mevalonate => (R)-5-Phosphomevalonate. ATP + (R)-Mevalonate <=> ADP + (R)-5-Phosphomevalonate (R02245, EC 2.7.1.36). Catalysed by mevalonate kinase: A606_03530.
Step 5: (R)-5-Phosphomevalonate => (R)-5-Diphosphomevalonate. ATP + (R)-5-Phosphomevalonate <=> ADP + (R)-5-Diphosphomevalonate (R03245, EC 2.7.4.2). Catalysed by phosphomevalonate kinase: A606_03540.
Step 6: (R)-5-Diphosphomevalonate => Isopentenyl diphosphate. ATP + (R)-5-Diphosphomevalonate <=> ADP + Orthophosphate + Isopentenyl diphosphate + CO2 (R01121, EC 4.1.1.33). Catalysed by diphosphomevalonate decarboxylase: A606_03535.
Step 7: Isopentenyl diphosphate <=> Dimethylallyl diphosphate (R01123, EC 5.3.3.2). Catalysed by isopentenyl-diphosphate Delta-isomerase: A606_03545.

Reaction sequence 2:
Step 1: Dimethylallyl diphosphate + Isopentenyl diphosphate => Geranyl diphosphate. Dimethylallyl diphosphate + Isopentenyl diphosphate <=> Diphosphate + Geranyl diphosphate (R01658, EC 2.5.1.1). Catalysed by geranylgeranyl diphosphate synthase, type I: A606_04605.
Step 2: Geranyl diphosphate + Isopentenyl diphosphate => trans,trans-Farnesyl diphosphate. Geranyl diphosphate + Isopentenyl diphosphate <=> Diphosphate + trans,trans-Farnesyl diphosphate (R02003, EC 2.5.1.10). Catalysed by geranylgeranyl diphosphate synthase, type I: A606_04605.
Step 3: trans,trans-Farnesyl diphosphate + Isopentenyl diphosphate => Geranylgeranyl diphosphate. trans,trans-Farnesyl diphosphate + Isopentenyl diphosphate <=> Diphosphate + Geranylgeranyl diphosphate (R02061, EC 2.5.1.29). Catalysed by geranylgeranyl diphosphate synthase, type I: A606_04605.

Reaction sequence 3 (genes listed for only part of it):
Step 1: D-Glyceraldehyde 3-phosphate + Pyruvate <=> 1-Deoxy-D-xylulose 5-phosphate. Pyruvate + D-Glyceraldehyde 3-phosphate <=> 1-Deoxy-D-xylulose 5-phosphate + CO2 (R05636, EC 2.2.1.7). Catalysed by 1-deoxy-D-xylulose-5-phosphate synthase: A606_06240.
Step 2: 1-Deoxy-D-xylulose 5-phosphate => 2-C-Methyl-D-erythritol 4-phosphate. 2-C-Methyl-D-erythritol 4-phosphate + NADP+ <=> 1-Deoxy-D-xylulose 5-phosphate + NADPH + H+ (R05688, EC 1.1.1.267). Catalysed by 1-deoxy-D-xylulose-5-phosphate reductoisomerase: A606_06810.
Step 3: 2-C-Methyl-D-erythritol 4-phosphate => 4-(Cytidine 5'-diphospho)-2-C-methyl-D-erythritol. Reaction R05633. No gene is listed for this step.
Step 4: 4-(Cytidine 5'-diphospho)-2-C-methyl-D-erythritol => 2-Phospho-4-(cytidine 5'-diphospho)-2-C-methyl-D-erythritol. 4-(Cytidine 5'-diphospho)-2-C-methyl-D-erythritol + ATP <=> 2-Phospho-4-(cytidine 5'-diphospho)-2-C-methyl-D-erythritol + ADP (R05634, EC 2.7.1.148). Catalysed by 4-diphosphocytidyl-2-C-methyl-D-erythritol kinase: A606_08210.
Step 5: 2-Phospho-4-(cytidine 5'-diphospho)-2-C-methyl-D-erythritol => 2-C-Methyl-D-erythritol 2,4-cyclodiphosphate. Reaction R05637. No gene is listed for this step.
Step 6: 2-C-Methyl-D-erythritol 2,4-cyclodiphosphate => 1-Hydroxy-2-methyl-2-butenyl 4-diphosphate. Reaction R08689 or R10859. No gene is listed for this step.
Step 7: 1-Hydroxy-2-methyl-2-butenyl 4-diphosphate => Isopentenyl diphosphate. Reaction R05884. No gene is listed for this step.
Step 8: Isopentenyl diphosphate <=> Dimethylallyl diphosphate. Reaction R01123 (A606_03545), as in step 7 of reaction sequence 1.

Further reactions:
  Geranyl diphosphate + Isopentenyl diphosphate => 2-cis,6-trans-Farnesyl diphosphate. Geranyl diphosphate + Isopentenyl diphosphate <=> 2-cis,6-trans-Farnesyl diphosphate + Diphosphate (R08528, EC 2.5.1.68). Catalysed by short-chain Z-isoprenyl diphosphate synthase: A606_07885.
  trans,trans-Farnesyl diphosphate => di-trans,poly-cis-Undecaprenyl diphosphate. trans,trans-Farnesyl diphosphate + 8 Isopentenyl diphosphate <=> di-trans,poly-cis-Undecaprenyl diphosphate + 8 Diphosphate (R06447, EC 2.5.1.31). Catalysed by undecaprenyl diphosphate synthase: A606_04175.

Compounds on the reference map, across all species:
Pyruvate; Acetyl-CoA; D-Glyceraldehyde 3-phosphate; Isopentenyl diphosphate; Dimethylallyl diphosphate; Acetoacetyl-CoA; Geranyl diphosphate; Geranylgeranyl diphosphate; (S)-3-Hydroxy-3-methylglutaryl-CoA; (R)-Mevalonate; trans,trans-Farnesyl diphosphate; (R)-5-Phosphomevalonate; (2E,6E)-Farnesol; (R)-5-Diphosphomevalonate; all-trans-Hexaprenyl diphosphate; cis-1,4-Polyisoprene; 2-trans,6-trans-Farnesal; all-trans-Nonaprenyl diphosphate; all-trans-Octaprenyl diphosphate; all-trans-Heptaprenyl diphosphate; Protein C-terminal S-farnesyl-L-cysteine; di-trans,poly-cis-Undecaprenyl diphosphate; Protein C-terminal S-farnesyl-L-cysteine methyl ester; Phytyl diphosphate; ditrans,polycis-Polyprenyl diphosphate; Polyprenol; 2-C-Methyl-D-erythritol 4-phosphate; 4-(Cytidine 5'-diphospho)-2-C-methyl-D-erythritol; 2-Phospho-4-(cytidine 5'-diphospho)-2-C-methyl-D-erythritol; 1-Deoxy-D-xylulose 5-phosphate; 2-C-Methyl-D-erythritol 2,4-cyclodiphosphate; 1-Hydroxy-2-methyl-2-butenyl 4-diphosphate; Isoprene; 2-cis,6-trans-Farnesyl diphosphate; all-trans-Decaprenyl diphosphate; trans,octacis-Decaprenyl diphosphate; Farnesylcysteine; 2-cis,6-cis-Farnesyl diphosphate; tritrans,heptacis-Undecaprenyl diphosphate; trans,polycis-Polyprenyl diphosphate; S-Farnesyl protein; trans,trans-Farnesyl phosphate; Isopentenyl phosphate; (R)-Mevalonate 3-phosphate; (R)-Mevalonate 3,5-bisphosphate; trans-Anhydromevalonate 5-phosphate

The pathway described above: Terpenoid backbone biosynthesis - Corynebacterium terpenotabidum
KEGG pathway cter00900
Class: Metabolism > Metabolism of terpenoids and polyketides

Terpenoids, also known as isoprenoids, are a large class of natural products consisting of isoprene (C5) units. There are two biosynthetic pathways, the mevalonate pathway and the non-mevalonate pathway or the MEP/DOXP pathway, for the terpenoid building blocks: isopentenyl diphosphate (IPP) and dimethylallyl diphosphate (DMAPP). The action of prenyltransferases then generates higher-order building blocks: geranyl diphosphate (GPP), farsenyl diphosphate (FPP), and geranylgeranyl diphosphate (GGPP), which are the precursors of monoterpenoids (C10), sesquiterpenoids (C15), and diterpenoids (C20), respectively. Condensation of these building blocks gives rise to the precursors of sterols (C30) and carotenoids (C40). The MEP/DOXP pathway is absent in higher animals and fungi, but in green plants the MEP/DOXP and mevalonate pathways co-exist in separate cellular compartments. The MEP/DOXP pathway, operating in the plastids, is responsible for the formation of essential oil monoterpenes and linalyl acetate, some sesquiterpenes, diterpenes, and carotenoids and phytol. The mevalonate pathway, operating in the cytosol, gives rise to triterpenes, sterols, and most sesquiterpenes.

Modules complete in this genome:
  C10-C20 isoprenoid biosynthesis, bacteria (M00364)
  C10-C20 isoprenoid biosynthesis, archaea (M00365)
  C5 isoprenoid biosynthesis, mevalonate pathway (M00095)

Related pathways:
  Glycolysis / Gluconeogenesis; Ubiquinone and other terpenoid-quinone biosynthesis; Cysteine and methionine metabolism; Carotenoid biosynthesis
